A KEGG organism pathway
Organism: Rhizobium bangladeshense (Prokaryotes > Bacteria > Alphaproteobacteria > Rhizobium)
Genes are placed on KEGG's reference pathway by orthology. The organism may not use every step.
Only part of this genome's gene assignments is listed here.

Genes
J2J98_07435: RNA degradosome polyphosphate kinase [K00937; EC 2.7.4.1]
pnp (J2J98_00565): polyribonucleotide nucleotidyltransferase [K00962; EC 2.7.7.8]
J2J98_15375: CCA tRNA nucleotidyltransferase [K00970; EC 2.7.7.19]
eno (J2J98_09995): phosphopyruvate hydratase [K01689; EC 4.2.1.11]
rho (J2J98_20950): transcription termination factor Rho [K03628]
recQ (J2J98_14915): DNA helicase RecQ [K03654; EC 5.6.2.4]
hfq (J2J98_10105): host factor-I protein [K03666]
dnaK (J2J98_00740): molecular chaperone DnaK [K04043]
groL (J2J98_04055): chaperonin GroEL [K04077; EC 5.6.1.7]
groL (J2J98_06195): chaperonin GroEL [K04077; EC 5.6.1.7]
groL (J2J98_23320): chaperonin GroEL [K04077; EC 5.6.1.7]
J2J98_10880: DEAD/DEAH box helicase [K05592; EC 5.6.2.7]
J2J98_08190: ribonuclease E/G [K08300; EC 3.1.26.12]
J2J98_15865: DEAD/DEAH box helicase [K11927; EC 5.6.2.7]
rnr (J2J98_08155): ribonuclease R [K12573; EC 3.1.13.1]
ppk2 (J2J98_02465): polyphosphate kinase 2 [K22468; EC 2.7.4.34]
ppk2 (J2J98_29025): polyphosphate kinase 2 [K22468; EC 2.7.4.34]

The pathway described above: RNA degradation - Rhizobium bangladeshense
KEGG pathway rban03018
Class: Genetic Information Processing > Folding, sorting and degradation
